Lipoprotein biosynthesis (signal peptide cleavage) in Paracoccus lutimaris

Class: Protein modification. Proteins placed by automatic annotation (unreviewed entries).

Other members. Genes: lspA (DFP89_13032, A0A368YGZ7), lspA (DFP89_102245, A0A368Z771)
